Vitamin B2 metabolism in Roseburia faecis ERR2221408
Subsystem of AGORA2 Roseburia faecis ERR2221408, a genome-scale metabolic model of Roseburia faecis ERR2221408, version 2.01. It holds 9 reactions and 9 genes.

reaction | equation | compartment | EC | gene rule | PMID
3,4-Dihydroxy-2-butanone-4-phosphate synthase | D-ribulose 5-phosphate(2-) -> 3,4-dihydroxy-2-butanone 4-phosphate + Formate + H+ | cytosol | 4.1.99.12 | ERR2221408.contigs.RAST.CDS.2564 and ERR2221408.contigs.RAST.CDS.2564 | -
riboflavin synthase | 4-(1-D-Ribitylamino)-5-aminouracil + 3,4-dihydroxy-2-butanone 4-phosphate -> 6,7-Dimethyl-8-(1-D-ribityl)lumazine + 2 H2O + phosphate | cytosol | 2.5.1.9 | ERR2221408.contigs.RAST.CDS.2565 | -
riboflavin synthase | 2 6,7-Dimethyl-8-(1-D-ribityl)lumazine -> 4-(1-D-Ribitylamino)-5-aminouracil + Riboflavin | cytosol | 2.5.1.9 | ERR2221408.contigs.RAST.CDS.2563 | -
Riboflavin Kinase | ATP + Riboflavin -> ADP + FMN + H+ | cytosol | 2.7.1.26 | ERR2221408.contigs.RAST.CDS.3513 and ERR2221408.contigs.RAST.CDS.3513 | -
FMN Adenylyltransferase | ATP + FMN + H+ -> FAD + Diphosphate | cytosol | 2.7.7.2 | ERR2221408.contigs.RAST.CDS.3513 and ERR2221408.contigs.RAST.CDS.3513 | -
GTP cyclohydrolase II | GTP + 3 H2O -> 2,5-Diamino-6-hydroxy-4-(5-phosphoribosylamino)-pyrimidine + Formate + 2 H+ + Diphosphate | cytosol | 3.5.4.25 | ERR2221408.contigs.RAST.CDS.2564 | -
diaminohydroxyphosphoribosylaminopyrimidine deaminase | 2,5-Diamino-6-hydroxy-4-(5-phosphoribosylamino)-pyrimidine + H2O + H+ -> 5-Amino-6-(5-phosphoribosylamino)uracil + Ammonium | cytosol | 3.5.4.26 | ERR2221408.contigs.RAST.CDS.2562 and ERR2221408.contigs.RAST.CDS.2562 | -
5-amino-6-(5-phosphoribosylamino)uracil reductase | 5-Amino-6-(5-phosphoribosylamino)uracil + H+ + NADPH -> 5-Amino-6-(5-phosphoribitylamino)uracil + NADP+ | cytosol | 1.1.1.193 | ERR2221408.contigs.RAST.CDS.2562 | -
GTP diphosphokinase | ATP + GTP -> AMP + Guanosine 3-diphosphate 5-triphosphate + H+ | cytosol | 2.7.6.5 | ERR2221408.contigs.RAST.CDS.2336 or (ERR2221408.contigs.RAST.CDS.224 or ERR2221408.contigs.RAST.CDS.668 or ERR2221408.contigs.RAST.CDS.1459) | -